Target: A0A8I6A5A8
Organism: Rattus norvegicus (translated from human by orthology)
Evidence: text mining, prediction, high-throughput screens or automatic expansion of pathway diagrams; not curated as such by hand
Identifier: A0A8I6A5A8

Text-mined or predicted regulation:
Transcription factors without a cited paper, each regulates transcription of A0A8I6A5A8: A0A8I5ZMQ8, E2f4, Egr1, Ets1, Hnf4a, Tfap2c [PAZAR, DoRothEA confidence D]; Atf3, Max, Nfe2, Usf2 [ENCODE-proximal]; Fos [ENCODE-proximal, PAZAR, DoRothEA confidence D]; Mitf [HOCOMOCO, PAZAR, DoRothEA confidence C]; Thap1 [ReMap, DoRothEA confidence D]